A KEGG organism pathway
Organism: Ciona intestinalis (yellow sea squirt) (Eukaryotes > Animals > other Chordates > Tunicates)
Derived from the reference map by orthology, which does not show that the pathway is active here.

Interactions and regulation (reference wiring, genes placed by orthology):
  Key: -> activation, -| inhibition, => induced expression, =| repressed expression, --- binding, -+- dissociation, ..> indirect effect, -/- lost interaction, ... state change.
  100182897 [AMFR] -> the complex of r27a/100185384 [RP-L40e]/100175058 [UBB_C] + 100186475 [MFN2] group (100186475 [MFN2], 100186040 [RHOT1], 100179953 [FKBP8], 100175257 [TOM70]) (ubiquitination)
  100175038 [SMURF] -> the complex of r27a/100185384 [RP-L40e]/100175058 [UBB_C] + 100186475 [MFN2] group (ubiquitination)
  100180011 [MARCH5] -> the complex of r27a/100185384 [RP-L40e]/100175058 [UBB_C] + 100186475 [MFN2] group (ubiquitination)
  100176090 [AMBRA1] -> 100179586 [HUWE1]
  100179586 [HUWE1] -> the complex of r27a/100185384 [RP-L40e]/100175058 [UBB_C] + 100186475 [MFN2] group (ubiquitination)
  the complex of 100178867 [TOM40] + 100175257 [TOM70] + 100183146 [TOM20] -> 100176189 [SIAH1]; 100176524 [ARIH1]; 100180762 [BECN]
  100176524 [ARIH1] -> the complex of r27a/100185384 [RP-L40e]/100175058 [UBB_C] + 100186475 [MFN2] group (ubiquitination)
  100176189 [SIAH1] -> the complex of r27a/100185384 [RP-L40e]/100175058 [UBB_C] + 100186475 [MFN2] group (ubiquitination)
  100179597 [MUL1] -> the complex of r27a/100185384 [RP-L40e]/100175058 [UBB_C] + 100186475 [MFN2] group (ubiquitination)
  ikk-epsilon -> 100176775 [SQSTM1]/100184598 [SQSTM1] (phosphorylation)
  100176775 [SQSTM1]/100184598 [SQSTM1] --- 100178353 [GABARAP] group (100178353 [GABARAP], 100186367 [GABARAP], 100178444 [MAP1LC], 108950038 [MAP1LC])
  100185456 [USP15] -| 100186475 [MFN2] group
  100186475 [MFN2] group --- 100185992 [TAX1BP1]; 100176775 [SQSTM1]/100184598 [SQSTM1]; 100178505 [NBR1]
  100185992 [TAX1BP1] --- 100178353 [GABARAP] group
  100178505 [NBR1] --- 100178353 [GABARAP] group
  100185969 [USP30] -| 100186475 [MFN2] group
  100186475 [MFN2] --- 100179216 [OPA1]
  ck2a/ck2b -| 100177927 [FUNDC1] (phosphorylation)
  100177927 [FUNDC1] --- 100178353 [GABARAP] group
  113474091 [SRC] -| 100177927 [FUNDC1] (phosphorylation)
  100179628 [PGAM5]/100185612 [PGAM5] -| 100177927 [FUNDC1] (dephosphorylation)
  100182592 [BNIP3] --- 100178353 [GABARAP] group
  100181151 [MRAS]/100179263 [RRAS2] -> hif (indirect effect)
  hif => 100182592 [BNIP3]
  113474014 [EIF2S1] -> atf4/5
  jnk -> jun (phosphorylation)
  100179953 [FKBP8] --- 100178353 [GABARAP] group
  100179597 [MUL1] --- 100178353 [GABARAP] group
  104266474 [SAM50] --- 100178353 [GABARAP] group
  100186056 [PHB2] --- 100178353 [GABARAP] group
  100184203 [RABGEF1] -> 100182193 [RAB5B]
  the complex of 100180180 [MON1] + 100187255 [CCZ1] -> 100183094 [RAB7A]
  100185013 [FIS1] -> 100181093 [TBC1D15]/100184766 [TBC1D15]
  100181093 [TBC1D15]/100184766 [TBC1D15] -> 100183094 [RAB7A]

Genes:
  100185384: ubiquitin-large subunit ribosomal protein L40e [K02927]
  r27a (445685): ubiquitin-small subunit ribosomal protein S27Ae [K02977]
  ck2a (445749): casein kinase 2 alpha subunit [K03097; EC 2.7.11.1]
  ck2b (445589): casein kinase II subunit beta [K03115]
  113474014: translation initiation factor 2 subunit 1 [K03237]
  atf4/5 (778545): cyclic AMP-dependent transcription factor ATF-4 [K04374]
  jnk (778660): c-jun N-terminal kinase [K04440; EC 2.7.11.24]
  jun (778972): transcription factor AP-1 [K04448]
  100176189: E3 ubiquitin-protein ligase SIAH1B isoform X1 [K04506; EC 2.3.2.27]
  100175038: E3 ubiquitin-protein ligase SMURF2 isoform X1 [K04678; EC 2.3.2.26]
  ikk-epsilon (778650): IkappaB kinase [K05410; EC 2.7.11.10]
  113474091: tyrosine-protein kinase SRK3-like [K05704; EC 2.7.10.2]
  100186475: mitofusin-2 [K06030; EC 3.6.5.-]
  104266474: outer membrane protein insertion porin family [K07277]
  100179263: Ras-related protein R-Ras2 [K07830]
  100181151: Ras-related protein M-Ras [K07831]
  100186040: mitochondrial Rho GTPase 1 [K07870; EC 3.6.5.-]
  100182193: ras-related protein Rab-5B [K07888, K07889]
  100183094: ras-related protein rab7-like [K07897; EC 3.6.5.2]
  hif (778640): hypoxia-inducible factor 1 alpha [K08268]
  100180762: beclin-1 [K08334]
  100178353: gamma-aminobutyric acid receptor-associated protein-like 2 [K08341]
  100186367: gamma-aminobutyric acid receptor-associated protein [K08341]
  100175058: ubiquitin B/C [K08770]
  mitf (778681): transcription factor E3 [K09105]
  foxo (100186156): forkhead box protein O3 [K09408]
  100179953: peptidyl-prolyl cis-trans isomerase FKBP8 [K09574; EC 5.2.1.8]
  100178444: microtubule-associated proteins 1A/1B light chain 3B-like [K10435]
  108950038: LOW QUALITY PROTEIN: microtubule-associated proteins 1A/1B light chain 3C-like [K10435]
  100179586: E3 ubiquitin-protein ligase HUWE1-like [K10592; EC 2.3.2.26]
  100182897: E3 ubiquitin-protein ligase AMFR isoform X2 [K10636; EC 2.3.2.36]
  100180011: E3 ubiquitin-protein ligase MARCH5 [K10660; EC 2.3.2.27]
  100178867: mitochondrial import receptor subunit TOM40 [K11518]
  100186923: ubiquitin carboxyl-terminal hydrolase 8-like [K11839; EC 3.4.19.12]
  100185969: ubiquitin carboxyl-terminal hydrolase 30-like [K11851; EC 3.4.19.12]
  100176524: E3 ubiquitin-protein ligase arih1 [K11968; EC 2.3.2.31]
  100187157: transitional endoplasmic reticulum ATPase [K13525]
  100176775: sequestosome-1 [K14381]
  100184598: sequestosome-1 isoform X1 [K14381]
  100182592: BCL2/adenovirus E1B 19 kDa protein-interacting protein 3-like [K15464]
  100179628: serine/threonine-protein phosphatase PGAM5, mitochondrial [K15637; EC 3.1.3.16]
  100185612: serine/threonine-protein phosphatase PGAM5, mitochondrial [K15637; EC 3.1.3.16]
  100179597: mitochondrial ubiquitin ligase activator of NFKB 1-like [K15688; EC 2.3.2.27]
  100179216: dynamin-like 120 kDa protein, mitochondrial [K17079; EC 3.6.5.5]
  100186056: prohibitin 2 [K17081]
  100175257: mitochondrial import receptor subunit TOM70 [K17768]
  100183146: mitochondrial import receptor subunit TOM20 [K17770]
  100181201: autophagy-related protein 9A [K17907]
  100185013: mitochondrial fission 1 protein [K17969]
  100176090: activating molecule in BECN1-regulated autophagy protein 1 [K17985]
  100177927: FUN14 domain-containing protein 1-like isoform X2 [K17986]
  100178505: uncharacterized protein LOC100178505 isoform X1 [K17987]
  100184203: rab5 GDP/GTP exchange factor [K20131]
  100181093: TBC1 domain family member 15-like [K20168]
  100184766: TBC1 domain family member 15 [K20168]
  100180180: vacuolar fusion protein MON1 homolog A [K20195]
  100185456: ubiquitin carboxyl-terminal hydrolase 15 [K21343; EC 3.4.19.12]
  100185992: tax1-binding protein 1 homolog B-like [K21347]
  100187255: vacuolar fusion protein CCZ1 homolog [K27045]

Name of this pathway: Mitophagy - animal - Ciona intestinalis (yellow sea squirt)
KEGG pathway cin04137
Class: Cellular Processes > Transport and catabolism

Mitochondria act as the energy powerhouse of the cell, and are essential for eukaryotic cells to grow and function normally. However, deleterious byproducts of oxidative phosphorylation process called reactive oxidative species (ROS) lead to mitochondrial dysfunction. If the damage is too excessive to be repaired, such mitochondria are selectively recognized and targeted for degradation by a specific mode of autophagy, termed mitophagy. The loss of the mitochondrial membrane potential can induce mitophagy, involving the kinase PINK1 and the E3 ligase Parkin. PINK1 serves as the sensor for the mitochondrial depolarization and recruits Parkin, followed by ubiquitin-dependent recruitment of mitophagy receptors. There are also several PINK1/Parkin-independent mitophagy pathways, in which a group of LIR-containing receptors are required in response to different stimuli. Mitophagy contributes to the maintenance of a healthy mitochondrial network and the prevention of programmed cell death.
